Urate degradation in Cavenderia fasciculata

Class: Purine metabolism. Proteins placed by automatic annotation (unreviewed entries).

Sub-pathway: (S)-allantoin from urate
Step 1 of 3: factor independent urate hydroxylase (EC 1.7.3.3). Genes: uox (DFA_04065, F4Q170)
  urate + O2 + H2O = 5-hydroxyisourate + H2O2 [RHEA:21368]
